Organism: Rattus norvegicus (translated from human by orthology)

Regulation collected from pathway and interaction resources:
1. A0A0G2JSI8 regulates transcription of [this gene product] [HTRIdb; PMID 20610535]
2. Foxp3 regulates transcription of [this gene product] [HTRIdb; PMID 20554955]

Target: Trub2
Identifier: Q5XFW2
Protein name: Pseudouridylate synthase TRUB2, mitochondrial